Nucleotide metabolism > pyrimidines > catabolism > 5'-nucleotidase
Physcomitrium patens, MapMan bin assignment (PLAZA 5.0)

Identifier: 6.2.4.1
Parent bin: Nucleotide metabolism > pyrimidines > catabolism

Genes assigned to this bin (1):
- LOC112288084 (uncharacterized LOC112288084)
